Nucleotide excision repair - Endosymbiont 'TC1' of Trimyema compressum
KEGG pathway ett03420
Organism: Endosymbiont 'TC1' of Trimyema compressum (Prokaryotes > Bacteria > other Bacillota > unclassified Bacillota)
Derived from the reference map by orthology, which does not show that the pathway is active here.
Only part of this genome's gene assignments is listed here.
Class: Genetic Information Processing > Replication and repair

Nucleotide excision repair (NER) is a mechanism to recognize and repair bulky DNA damage caused by compounds, environmental carcinogens, and exposure to UV-light. In humans hereditary defects in the NER pathway are linked to at least three diseases: xeroderma pigmentosum (XP), Cockayne syndrome (CS), and trichothiodystrophy (TTD). The repair of damaged DNA involves at least 30 polypeptides within two different sub-pathways of NER known as transcription-coupled repair (TCR-NER) and global genome repair (GGR-NER). TCR refers to the expedited repair of lesions located in the actively transcribed strand of genes by RNA polymerase II (RNAP II). In GGR-NER the first step of damage recognition involves XPC-hHR23B complex together with XPE complex (in prokaryotes, uvrAB complex). The following steps of GGR-NER and TCR-NER are similar.

Genes:
- AZF37_07505: hypothetical protein [K01972; EC 6.5.1.2]
- AZF37_07510: hypothetical protein [K03657; EC 5.6.2.4]
- AZF37_00915: excinuclease ABC subunit B [K03702]
- AZF37_09245: hypothetical protein [K03723; EC 5.6.2.4]
